MapMan bin: Polyamine metabolism > putrescine biosynthesis > plastidial/nuclear pathway > N-carbamoylputrescine amidohydrolase
Species: Capsicum annuum
Database: MapMan bin assignment (PLAZA 5.0)
Identifier: 8.1.1.3
Parent bin: Polyamine metabolism > putrescine biosynthesis > plastidial/nuclear pathway

Genes assigned to this bin (1):
- CAN.G1524.8
